Protein homeostasis > ubiquitin-proteasome system > ubiquitin-fold protein deconjugation > RUB deconjugation
Solanum lycopersicum, MapMan bin assignment (MapMan store resource 539)

Identifier: 19.2.3.3
Parent bin: Protein homeostasis > ubiquitin-proteasome system > ubiquitin-fold protein deconjugation
Child terms with annotated genes: Protein homeostasis > ubiquitin-proteasome system > ubiquitin-fold protein deconjugation > RUB deconjugation > COP9 signalosome complex (11); Protein homeostasis > ubiquitin-proteasome system > ubiquitin-fold protein deconjugation > RUB deconjugation > deneddylase activities (4)

Protein homeostasis > ubiquitin-proteasome system > ubiquitin-fold protein deconjugation > RUB deconjugation > COP9 signalosome complex (11):
- LOC101259087 (COP9 signalosome complex subunit 6a)
- LOC101263551 (COP9 signalosome complex subunit 8)
- csn5 (COP9 signalosome complex subunit CSN5)
- CSN3 (COP9 signalosome complex subunit 3)
- LOC101258190 (COP9 signalosome complex subunit 7)
- LOC101258618 (COP9 signalosome complex subunit 2)
- Solyc01g091650
- LOC101253844 (COP9 signalosome complex subunit 2)
- LOC101258397 (COP9 signalosome complex subunit 2)
- LOC101256005 (COP9 signalosome complex subunit 5a)
- CSN4 (COP9 signalosome complex subunit 4)

Protein homeostasis > ubiquitin-proteasome system > ubiquitin-fold protein deconjugation > RUB deconjugation > deneddylase activities (4):
LOC101249374, Solyc05g005310, LOC101250723, LOC101268896
